Organism: Zymobacter palmae IAM14233, genome GCF_003610015.1 (Gammaproteobacteria); 6 of 8 orthologous groups of one pathway present.

- UbiE, Ubiquinone/menaquinone biosynthesis C-methylase UbiE/MenG (COG2226): ZBT109_RS01300 (WP_027705439.1, 196 aa), ZBT109_RS03655 (WP_027705251.1, 249 aa), ZBT109_RS03795 (WP_169734033.1, 3212 aa), ZBT109_RS06350 (WP_051523994.1, 266 aa), ZBT109_RS06695 (WP_051524027.1, 270 aa)
- BioF, 7-keto-8-aminopelargonate synthetase (COG0156; EC 2.3.1.47): ZBT109_RS06685 (WP_051524026.1, 400 aa)
  6-carboxyhexanoyl-[ACP] + L-alanine + H(+) = (8S)-8-amino-7-oxononanoate + holo-[ACP] + CO2
- BioA, Adenosylmethionine-8-amino-7-oxononanoate aminotransferase (COG0161; EC 2.6.1.62): ZBT109_RS06705 (WP_051524029.1, 459 aa)
  (8S)-8-amino-7-oxononanoate + S-adenosyl-L-methionine = S-adenosyl-4-methylsulfanyl-2-oxobutanoate + (7R,8S)-7,8-diammoniononanoate
- BioD, Dethiobiotin synthetase (COG0132; EC 6.3.3.3): ZBT109_RS06700 (WP_027705732.1, 231 aa)
  (7R,8S)-7,8-diammoniononanoate + CO2 + ATP = (4R,5S)-dethiobiotin + ADP + phosphate + 3 H(+)
- BioB, Biotin synthase (COG0502; EC 2.8.1.6): ZBT109_RS06680 (WP_027705730.1, 351 aa)
  (4R,5S)-dethiobiotin + (sulfur carrier)-SH + 2 reduced [2Fe-2S]-[ferredoxin] + 2 S-adenosyl-L-methionine = (sulfur carrier)-H + biotin + 2 5'-deoxyadenosine + 2 L-methionine + 2 oxidized [2Fe-2S]-[ferredoxin]
- BirA2, Biotin-protein ligase (COG0340; EC 6.3.4.15): ZBT109_RS01370 (WP_027704497.1, 326 aa)
  biotin + L-lysyl-[protein] + ATP = N(6)-biotinyl-L-lysyl-[protein] + AMP + diphosphate + H(+)
Not found in this genome: CypX (COG2124), BioW (COG1424)

Pathway or system: Biotin biosynthesis.
